MapMan bin: Protein modification > phosphorylation > protein tyrosine phosphatase (PTP) superfamily > PTP phosphatase (LMW)
Species: Oryza alta
Database: MapMan bin assignment (PLAZA 5.0)
Identifier: 18.4.24.2
Parent bin: Protein modification > phosphorylation > protein tyrosine phosphatase (PTP) superfamily

Genes assigned to this bin (2):
- GWHGAZTO049747
- GWHGAZTO096321
